A KEGG organism pathway
Organism: Mycolicibacterium phlei (Prokaryotes > Bacteria > Actinomycetota > Mycolicibacterium)
Genes are placed on KEGG's reference pathway by orthology. The organism may not use every step.
Only part of this genome's gene assignments is listed here.

Reaction sequence 1:
Step 1: D-Fructose 6-phosphate <=> D-Mannose 6-phosphate. D-Mannose 6-phosphate <=> D-Fructose 6-phosphate (R00772, EC 5.3.1.8). Catalysed by mannose-6-phosphate isomerase: manA (MPHLCCUG_01634).
Step 2: D-Mannose 6-phosphate <=> D-Mannose 1-phosphate (R01818, EC 5.4.2.8). Catalysed by phosphomannomutase: algC (MPHLCCUG_01632).
Step 3: D-Mannose 1-phosphate => GDP-mannose. GTP + D-Mannose 1-phosphate <=> Diphosphate + GDP-mannose (R00885, EC 2.7.7.13). Catalysed by mannose-1-phosphate guanylyltransferase: hddC (MPHLCCUG_01624).

Further reactions:
- D-Fructose => D-Fructose 6-phosphate. ATP + D-Fructose <=> ADP + D-Fructose 6-phosphate (R00760, EC 2.7.1.4). Catalysed by fructokinase: kdgK (MPHLCCUG_00883).
- D-Fructose 6-phosphate => D-Fructose 1,6-bisphosphate. ATP + D-Fructose 6-phosphate <=> ADP + D-Fructose 1,6-bisphosphate (R00756, EC 2.7.1.11). Catalysed by 6-phosphofructokinase 2: pfkB (MPHLCCUG_04337); ATP-dependent phosphofructokinase / diphosphate-dependent phosphofructokinase: pfkA (MPHLCCUG_02028).
- D-Fructose 1,6-bisphosphate => D-Fructose 6-phosphate. D-Fructose 1,6-bisphosphate + H2O <=> D-Fructose 6-phosphate + Orthophosphate (R00762, EC 3.1.3.11). Catalysed by fructose-1,6-bisphosphatase II: glpX (MPHLCCUG_04239).
- D-Fructose 6-phosphate <=> D-Fructose 1,6-bisphosphate. Diphosphate + D-Fructose 6-phosphate <=> Orthophosphate + D-Fructose 1,6-bisphosphate (R00764, EC 2.7.1.90). Catalysed by ATP-dependent phosphofructokinase / diphosphate-dependent phosphofructokinase: pfkA.
- D-Fructose 1,6-bisphosphate <=> D-Glyceraldehyde 3-phosphate. D-Fructose 1,6-bisphosphate <=> Glycerone phosphate + D-Glyceraldehyde 3-phosphate (R01068, EC 4.1.2.13). Catalysed by fructose-bisphosphate aldolase, class I: fda (MPHLCCUG_02741); fructose-bisphosphate aldolase, class II: fba (MPHLCCUG_04670).
- D-Glyceraldehyde 3-phosphate <=> Glycerone phosphate (R01015, EC 5.3.1.1). Catalysed by triosephosphate isomerase (TIM): tpiA_1 (MPHLCCUG_02905).
- D-Fructose 1-phosphate <=> Glycerone phosphate + D-Glyceraldehyde (R02568, EC 4.1.2.13). Catalysed by fructose-bisphosphate aldolase, class I: fda; fructose-bisphosphate aldolase, class II: fba.
- D-Sorbitol <=> D-Fructose. D-Sorbitol + NAD+ <=> D-Fructose + NADH + H+ (R00875, EC 1.1.1.14). Catalysed by L-iditol 2-dehydrogenase: gutB_1 (MPHLCCUG_00885), gutB_2 (MPHLCCUG_01560).
- alpha-D-Glucose <=> D-Fructose (R00878, EC 5.3.1.5). Catalysed by xylose isomerase: xylA (MPHLCCUG_00504).
- D-Allose 6-phosphate <=> D-Allulose 6-phosphate (R09030, EC 5.3.1.6). Catalysed by ribose 5-phosphate isomerase B: rpiB_1 (MPHLCCUG_02596), ywlF (MPHLCCUG_03581), rpiB_2 (MPHLCCUG_03626).
- Mannitol <=> D-Fructose. Mannitol + NAD+ <=> D-Fructose + NADH + H+ (R00868, EC 1.1.1.67). Catalysed by mannitol 2-dehydrogenase: mtlK (MPHLCCUG_00884).

This pathway is Fructose and mannose metabolism - Mycolicibacterium phlei.
KEGG pathway mphl00051
Class: Metabolism > Carbohydrate metabolism

Modules complete in this genome:
- GDP-Man biosynthesis, Fru-6P => GDP-Man (M01000)
